# Photosynthesis > photophosphorylation > cytochrome b6/f complex > assembly > CCS cytochrome f/c6 maturation system (system II) > assembly factor (Ccs5/CcdA)

Organism: Glycine max
Source: MapMan bin assignment (MapMan store resource 533)

Genes assigned to this bin (2):
- CCDA (cytochrome c-type biogenesis ccda-like chloroplastic protein 2-like)
- LOC100815609 (cytochrome c-type biogenesis ccda-like chloroplastic protein)

Identifier: 1.1.2.9.2.3
Parent bin: Photosynthesis > photophosphorylation > cytochrome b6/f complex > assembly > CCS cytochrome f/c6 maturation system (system II)
